G13 signaling
Organism: Mus musculus. WikiPathways WP524.
This pathway was inferred from Homo sapiens pathway WP524.gpml (WP524_r141731) with a 100.0% conversion rate.
Classified as: G protein mediated signaling pathway; G protein mediated signaling pathway via Galpha12/Galpha13 family

The G13 subunit is an alpha unit of heterotrimeric G proteins that regulates cell processes through the use of guanine nucleotide exchange factors. G13 regulates actin cytoskeletal remodeling in cells and is essential for receptor tyrosine kinase-induced migration of fibroblast and endothelial cells.

Source: Wikipedia

Proteins on this pathway have targeted assays available via the CPTAC Assay Portal

Steps of the pathway:
- Gna13 leads to Arhgef1
- Arhgef1 leads to Rhoa
- Rhoa leads to Rtkn:Pkn1:Rhpn2:Mybph:Cit:Rock1:Rock2 complex
- Rhoa leads to Diaph1 + Pip4k2a
- Rhoa leads to Activated Rho A (with Pik3r2)
- Rtkn:Pkn1:Rhpn2:Mybph:Cit:Rock1:Rock2 complex leads to Contraction & Actin-Myosin Interaction, Focal Adhesion Stress Fiber Contraction (with (Ppp1cb, Myl1); dashed line)
- Diaph1 leads to Pfn1 (dashed line)
- Pfn1 leads to Actin Polymerization (dashed line)
- Activated Rho A leads to (Arhgdib, Arhgdig)
- (Arhgdib, Arhgdig) leads to Cdc42
- Cdc42 leads to Tnk2
- Cdc42 leads to (Wasl, Was)
- Cdc42 leads to Iqgap2:Iqgap1:Pik3cd:Pik3cb:Pak3:Map3k4:Pik3ca:Rps6kb1 complex
- Cit leads to Cytokinesis (dashed line)
- Pip4k2a leads to Actin Polymerization (dashed line)
- Cyfip1 leads to Membrane Ruffling (dashed line)
- Sh3rf1 leads to Mapk10
- Mapk10 leads to Anti-Apoptotic
- Arhgdig leads to Rac1
- Rac1 leads to (Cyfip1, Sh3rf1, Pip4k2a)
- Rac1 leads to Limk1 (dashed line)
- Rac1 leads to Iqgap2:Iqgap1:Pik3cd:Pik3cb:Pak3:Map3k4:Pik3ca:Rps6kb1 complex
- Limk1 leads to Cfl1
- Was leads to Calm1
- Calm1 leads to Actin Polymerization Filopodia Formation (dashed line)
- Pak3 leads to Stress Fiber Disappearance (dashed line)
- (Cfl2, Cfl1) inhibits Disassembly of Actin (dashed line)
- Iqgap2 leads to Actin Reorganization Cell-Cell Adhesion

Gene products (38): Rtkn, Pkn1, Cfl2, Rhpn2, Rhoa, Pfn1, Arhgef1, Cyfip1, Gna13, Iqgap2, Iqgap1, Pik3cd, Arhgdib, Pik3cb, Sh3rf1, Limk1, Mybph, Rac1, Tnk2, Pak3, Pip4k2a, Mapk10, Calm1, Wasl, Pik3r2, Ppp1cb, Was, Map3k4, Myl1, Cit, Arhgdig, Rock1, Diaph1, Pik3ca, Cdc42, Rps6kb1, Rock2, Cfl1

References:
- Neves SR et al. (2002) G protein pathways. Science. PMID 12040175